Organism: Niabella ginsenosidivorans. Proteins placed by automatic annotation (unreviewed entries).

Sub-pathway: D-fructose 6-phosphate from N-acetylneuraminate
Step 5 of 5: glucosamine-6-phosphate deaminase (EC 3.5.99.6). Genes: nagB (A8C56_07520, A0A1A9HZL8)
  alpha-D-glucosamine 6-phosphate + H2O = beta-D-fructose 6-phosphate + NH4(+) [RHEA:12172]

Pathway: N-acetylneuraminate degradation (amino-sugar metabolism) in Niabella ginsenosidivorans.
